# Protein modification > lipidation > Glycophosphatidylinositol (GPI)-anchor addition > GPI transamidase complex > PIG-U component

Organism: Ostreococcus lucimarinus
Source: MapMan bin assignment (Mercator4 X4, Ensembl Plants 39)

Genes assigned to this bin (1):
- OSTLU_31299 (hypothetical protein)

Identifier: 18.7.4.2.4
Parent bin: Protein modification > lipidation > Glycophosphatidylinositol (GPI)-anchor addition > GPI transamidase complex
